MapMan bin: Photosynthesis > photophosphorylation > photosystem II > PS-II complex > component PsbTn
Species: Triticum dicoccoides
Database: MapMan bin assignment (PLAZA 5.0)
Identifier: 1.1.1.2.10
Parent bin: Photosynthesis > photophosphorylation > photosystem II > PS-II complex

Genes assigned to this bin (2):
- LOC119314877 (photosystem II 5 kDa protein, chloroplastic-like)
- LOC119323834 (photosystem II 5 kDa protein, chloroplastic-like)
